D-sorbitol degradation I

Organism: Zea mays B97
Source: MaizeGDB_E2P2_B97 E2P2 pathway table (computationally predicted pathway/genome database)

Reactions in order:
1. D-sorbitol + NAD+ => keto-D-fructose + NADH + H+ (EC 1.1.1.14; RXN-7644)
   no enzyme is linked to this step in the database
2. keto-D-fructose => β-D-fructofuranose (RXN-14515; spontaneous)
3. β-D-fructofuranose + ATP => H+ + β-D-fructofuranose 6-phosphate + ADP (EC 2.7.1.4; FRUCTOKINASE-RXN)
   enzyme: fructokinase, encoded by Zm00018ab052610, Zm00018ab085930, Zm00018ab099980, Zm00018ab149570, Zm00018ab152380, Zm00018ab242220, Zm00018ab248730, Zm00018ab272150, Zm00018ab365310, Zm00018ab383520, Zm00018ab389850

Genes (11): Zm00018ab052610, Zm00018ab085930, Zm00018ab099980, Zm00018ab149570, Zm00018ab152380, Zm00018ab242220, Zm00018ab248730, Zm00018ab272150, Zm00018ab365310, Zm00018ab383520, Zm00018ab389850

Identifier: PWY-4101
Synonyms: sorbitol utilization
Pathway class: Alditol Degradation
Evidence in the reference record: computational

Summary (from the reference record of this pathway):
General information: Sorbitol is a hexitol, one of several acyclic polyols or sugar alcohols found in higher plants. In Rosaceae plants, sorbitol is the main photoassimilate produced in the leaves from which it is translocated to sink tissues. Sorbitol synthesis shares a common hexose phosphate pool with sucrose synthesis, and it was recently shown in apple that synthesis pathways are not independent from one another as sucrose-phosphate synthase was shown to be inhibited by D-sorbitol 6-phosphate, an intermediate in sorbitol biosynthesis. The translocated sorbitol is 'unloaded' in fruit tissues and eventually converted to fructose via a NAD+-dependent sorbitol dehydrogenase which is a key enzyme for the metabolic utilization of sorbitol and plays an important role in supplying carbon during fruit development of those plants which use sorbitol as the main product of photosynthesis.
